Lactobacillus gorillae strain KZ01(T)=JCM19575(T)=DSM28356(T) (Tjmoutinho/Lactobacillus): Valine, leucine and isoleucine degradation
Organism: Limosilactobacillus gorillae
4 reactions and 2 genes.
The model file names no subsystems; reactions are grouped by the subsystem or pathway that their identifiers have in BiGG, VMH, KEGG or MetaCyc, so a group may be only a fragment of its pathway.

1. L-Isoleucine:2-oxoglutarate aminotransferase (rxn01575_c), EC 2.6.1.42
   2-Oxoglutarate + L-Isoleucine <-> L-Glutamate + 3MOP  (cytosol)
   Genes: 1450649_._3_._peg_._753

2. L-Valine:2-oxoglutarate aminotransferase (rxn00903_c), EC 2.6.1.42, 2.6.1.6
   2-Oxoglutarate + L-Valine <-> L-Glutamate + 3-Methyl-2-oxobutanoate  (cytosol)
   Genes: 1450649_._3_._peg_._753

3. L-Leucine:2-oxoglutarate aminotransferase (rxn00806_c), EC 2.6.1.42, 2.6.1.6, 2.6.1.67
   2-Oxoglutarate + L-Leucine <-> L-Glutamate + 4MOP  (cytosol)
   Genes: 1450649_._3_._peg_._753

4. acetyl-CoA:propanoyl-CoA 2-C-acetyltransferase (rxn00676_c), EC 2.3.1.16, 2.3.1.9
   Acetyl-CoA + Propionyl-CoA <-> CoA + 2-Methylacetoacetyl-CoA  (cytosol)
   Genes: 1450649_._3_._peg_._331

Genes: 1450649_._3_._peg_._753, 1450649_._3_._peg_._331